Lipoprotein biosynthesis (N-acyl transfer) in Streptomyces lavendulae subsp. lavendulae

Class: Protein modification. Proteins placed by automatic annotation (unreviewed entries).

Member: apolipoprotein N-acyltransferase (EC 2.3.1.269). Genes: lnt1 (SLAV_31005, A0A2K8PMN8), lnt2 (SLAV_32525, A0A2K8PNF3)
  N-terminal S-1,2-diacyl-sn-glyceryl-L-cysteinyl-[lipoprotein] + a glycerophospholipid = N-acyl-S-1,2-diacyl-sn-glyceryl-L-cysteinyl-[lipoprotein] + a 2-acyl-sn-glycero-3-phospholipid + H(+) [RHEA:48228]
